Glycine, serine, alanine, and threonine metabolism in Halomonas campaniensis LS21
Subsystem of AGORA2 Halomonas campaniensis LS21, a genome-scale metabolic model of Halomonas campaniensis LS21, version 2.01. It holds 19 reactions and 27 genes.
Reactions are grouped by the subsystem they have in other AGORA2 strains.

1. aspartate kinase, irreversible
   L-aspartate + ATP → 4-Phospho-L-aspartate + ADP  (cytoplasm)
   Genes: FF32_RS09485

2. aspartate-semialdehyde dehydrogenase, EC 1.2.1.11
   L-Aspartate 4-semialdehyde + Nicotinamide adenine dinucleotide phosphate + hydrogenphosphate ⇌ 4-Phospho-L-aspartate + proton + Nicotinamide adenine dinucleotide phosphate - reduced  (cytoplasm)
   Genes: FF32_RS13600

3. choline dehydrogenase, EC 1.1.1.-, 1.1.1.1
   Choline + Nicotinamide adenine dinucleotide → betaine aldehyde + proton + Nicotinamide adenine dinucleotide - reduced  (cytoplasm)
   Genes: FF32_RS16125 or FF32_RS01065

4. betaine-aldehyde dehydrogenase, EC 1.2.1.8
   betaine aldehyde + Water + Nicotinamide adenine dinucleotide → glycine betaine + 2 proton + Nicotinamide adenine dinucleotide - reduced  (cytoplasm)
   Genes: FF32_RS16120

5. betaine-aldehyde dehydrogenase, EC 1.2.1.8
   betaine aldehyde + Water + Nicotinamide adenine dinucleotide phosphate → glycine betaine + 2 proton + Nicotinamide adenine dinucleotide phosphate - reduced  (cytoplasm)
   Genes: FF32_RS16120

6. homoserine dehydrogenase (NADH), EC 1.1.1.3
   L-homoserine + Nicotinamide adenine dinucleotide ⇌ L-Aspartate 4-semialdehyde + proton + Nicotinamide adenine dinucleotide - reduced  (cytoplasm)
   Genes: FF32_RS09465 or FF32_RS08305

7. homoserine dehydrogenase (NADPH), EC 1.1.1.3
   L-homoserine + Nicotinamide adenine dinucleotide phosphate ⇌ L-Aspartate 4-semialdehyde + proton + Nicotinamide adenine dinucleotide phosphate - reduced  (cytoplasm)
   Genes: FF32_RS09465 or FF32_RS08305

8. homoserine kinase, EC 2.7.1.39
   ATP + L-homoserine → ADP + proton + O-phosphonato-L-homoserine(2-)  (cytoplasm)
   Genes: FF32_RS02775

9. Threonine Synthase, EC 4.2.3.1
   Water + O-phosphonato-L-homoserine(2-) → hydrogenphosphate + L-threonine  (cytoplasm)
   Genes: FF32_RS08310

10. Threonine Aldolase, EC 4.1.2.5
   L-threonine ⇌ Acetaldehyde + Glycine  (cytoplasm)
   Genes: FF32_RS10000 or FF32_RS00310

11. glycine-cleavage complex, EC 1.4.4.2
   Glycine + proton + Lipoylprotein → S-Aminomethyldihydrolipoylprotein + Carbon dioxide  (cytoplasm)
   Genes: FF32_RS15125

12. glycine cleavage complex, EC 2.1.2.10
   S-Aminomethyldihydrolipoylprotein + 5,6,7,8-Tetrahydrofolate → Dihydrolipolprotein + 5,10-Methylenetetrahydrofolate + Ammonium  (cytoplasm)
   Genes: FF32_RS15120 and FF32_RS15110

13. glycine-cleavage complex, EC 1.8.1.4
   Dihydrolipolprotein + Nicotinamide adenine dinucleotide → proton + Lipoylprotein + Nicotinamide adenine dinucleotide - reduced  (cytoplasm)
   Genes: FF32_RS04770 or (FF32_RS15125 and FF32_RS15120) or (FF32_RS15120 and unknown genes

14. Glycine Hydroxymethyltransferase, Reversible, EC 2.1.2.1
   L-serine + 5,6,7,8-Tetrahydrofolate ⇌ Glycine + Water + 5,10-Methylenetetrahydrofolate  (cytoplasm)
   Genes: FF32_RS08070 or FF32_RS18360

15. L-Threonine Deaminase, EC 4.3.1.19
   L-threonine → 2-Oxobutanoate + Ammonium  (cytoplasm)
   Genes: FF32_RS06205

16. 3-Phospho-D-glycerateNAD+ 2-oxidoreductase, EC 1.1.1.95
   3-Phospho-D-glycerate + Nicotinamide adenine dinucleotide ⇌ 3-phosphonatooxypyruvate(3-) + proton + Nicotinamide adenine dinucleotide - reduced  (cytoplasm)
   Genes: FF32_RS14935 or FF32_RS05090 or FF32_RS01790

17. Phosphoserine Transaminase, EC 2.6.1.52
   3-phosphonatooxypyruvate(3-) + L-glutamate → 2-Oxoglutarate + O-Phospho-L-serine  (cytoplasm)
   Genes: FF32_RS15600

18. Phosphoserine Phosphatase (L-Serine), EC 3.1.3.3
   Water + O-Phospho-L-serine → hydrogenphosphate + L-serine  (cytoplasm)
   Genes: FF32_RS18145 or FF32_RS17460 or FF32_RS03935

19. sarcosine oxidase, EC 1.5.3.1
   Water + O2 + Sarcosine → formaldehyde + Glycine + Hydrogen peroxide  (cytoplasm)
   Genes: FF32_RS08075 and FF32_RS08085